A KEGG organism pathway
Organism: Variovorax boronicumulans (Prokaryotes > Bacteria > Betaproteobacteria > Variovorax)
Genes are placed on KEGG's reference pathway by orthology. The organism may not use every step.

[Reaction sequence 1]
1. D-Fructose 6-phosphate <=> D-Mannose 6-phosphate. D-Mannose 6-phosphate <=> D-Fructose 6-phosphate (R00772, EC 5.3.1.8). Catalysed by mannose-1-phosphate guanylyltransferase / mannose-6-phosphate isomerase: CKY39_20340.
2. D-Mannose 6-phosphate <=> D-Mannose 1-phosphate (R01818, EC 5.4.2.8). Catalysed by phosphomannomutase: CKY39_24335.
3. D-Mannose 1-phosphate => GDP-mannose. GTP + D-Mannose 1-phosphate <=> Diphosphate + GDP-mannose (R00885, EC 2.7.7.13). Catalysed by mannose-1-phosphate guanylyltransferase / mannose-6-phosphate isomerase: CKY39_20340.

[Reaction sequence 2]
1. GDP-mannose => GDP-4-dehydro-6-deoxy-D-mannose. GDP-mannose <=> GDP-4-dehydro-6-deoxy-D-mannose + H2O (R00888, EC 4.2.1.47). Catalysed by GDPmannose 4,6-dehydratase: gmd (CKY39_20345).
2. GDP-4-dehydro-6-deoxy-D-mannose => GDP-L-fucose. GDP-L-fucose + NADP+ <=> GDP-4-dehydro-6-deoxy-D-mannose + NADPH + H+ (R05692, EC 1.1.1.271). Catalysed by GDP-L-fucose synthase: CKY39_20295.

[Further reactions]
  D-Fructose => D-Fructose 6-phosphate. ATP + D-Fructose <=> ADP + D-Fructose 6-phosphate (R00760, EC 2.7.1.4). Catalysed by fructokinase: CKY39_05610.
  D-Fructose 6-phosphate => D-Fructose 1,6-bisphosphate. ATP + D-Fructose 6-phosphate <=> ADP + D-Fructose 1,6-bisphosphate (R00756, EC 2.7.1.11). Catalysed by ATP-dependent phosphofructokinase / diphosphate-dependent phosphofructokinase: CKY39_02575.
  D-Fructose 1,6-bisphosphate => D-Fructose 6-phosphate. D-Fructose 1,6-bisphosphate + H2O <=> D-Fructose 6-phosphate + Orthophosphate (R00762, EC 3.1.3.11). Catalysed by fructose-1,6-bisphosphatase I: CKY39_24935.
  D-Fructose 6-phosphate <=> D-Fructose 1,6-bisphosphate. Diphosphate + D-Fructose 6-phosphate <=> Orthophosphate + D-Fructose 1,6-bisphosphate (R00764, EC 2.7.1.90). Catalysed by ATP-dependent phosphofructokinase / diphosphate-dependent phosphofructokinase: CKY39_02575.
  D-Fructose 1,6-bisphosphate <=> D-Glyceraldehyde 3-phosphate. D-Fructose 1,6-bisphosphate <=> Glycerone phosphate + D-Glyceraldehyde 3-phosphate (R01068, EC 4.1.2.13). Catalysed by fructose-bisphosphate aldolase, class II: CKY39_31955.
  D-Glyceraldehyde 3-phosphate <=> Glycerone phosphate (R01015, EC 5.3.1.1). Catalysed by triosephosphate isomerase (TIM): CKY39_22810.
  D-Fructose 1-phosphate <=> Glycerone phosphate + D-Glyceraldehyde (R02568, EC 4.1.2.13). Catalysed by fructose-bisphosphate aldolase, class II: CKY39_31955.
  D-Mannose => D-Mannose 6-phosphate. Protein N(pi)-phospho-L-histidine + D-Mannose <=> Protein histidine + D-Mannose 6-phosphate (R02630, EC 2.7.1.191). Catalysed by mannose PTS system EIIA component: CKY39_30230.
  L-Rhamnonate => 2-Dehydro-3-deoxy-L-rhamnonate. L-Rhamnonate <=> 2-Dehydro-3-deoxy-L-rhamnonate + H2O (R03774, EC 4.2.1.90). Catalysed by L-rhamnonate dehydratase: CKY39_26325.
  2-Dehydro-3-deoxy-L-rhamnonate => 2,4-Diketo-3-deoxy-L-fuconate. 2-Dehydro-3-deoxy-L-rhamnonate + NAD+ <=> 2,4-Diketo-3-deoxy-L-fuconate + NADH + H+ (R11339, EC 1.1.1.401). Catalysed by 2-dehydro-3-deoxy-L-rhamnonate dehydrogenase (NAD+): CKY39_03990, CKY39_23990.
  2,4-Diketo-3-deoxy-L-fuconate => (S)-Lactate. 2,4-Diketo-3-deoxy-L-fuconate + H2O <=> (S)-Lactate + Pyruvate (R10691, EC 3.7.1.26). Catalysed by 2,4-didehydro-3-deoxy-L-rhamnonate hydrolase: CKY39_03995, CKY39_27845.
  D-Sorbitol <=> D-Fructose. D-Sorbitol + NAD+ <=> D-Fructose + NADH + H+ (R00875, EC 1.1.1.-). Catalysed by galactitol 2-dehydrogenase / sorbitol dehydrogenase: CKY39_05600.
  L-Fuculose 1-phosphate => (S)-Lactaldehyde + Glycerone phosphate. L-Fuculose 1-phosphate <=> Glycerone phosphate + (S)-Lactaldehyde (R02262, EC 4.1.2.17). Catalysed by L-fuculose-phosphate aldolase: CKY39_21955.
  2-Dehydro-3-deoxy-L-fuconate => 2,4-Diketo-3-deoxy-L-fuconate. 2-Dehydro-3-deoxy-L-fuconate + NAD+ <=> 2,4-Diketo-3-deoxy-L-fuconate + NADH + H+ (R10690, EC 1.1.1.434). Catalysed by 2-dehydro-3-deoxy-L-fuconate 4-dehydrogenase: CKY39_03985.
  Mannitol <=> D-Fructose. Mannitol + NAD+ <=> D-Fructose + NADH + H+ (R00868, EC 1.1.1.11). Catalysed by D-arabinitol 4-dehydrogenase: CKY39_05595.

[Other genes on the map]
  CKY39_22670: N-acylglucosamine 2-epimerase [K29027; EC 5.3.1.7]

[Compounds on the reference map, across all species]
D-Fructose 6-phosphate; D-Fructose; GDP-mannose; Glycerone phosphate; D-Glyceraldehyde 3-phosphate; D-Mannose; (S)-Lactate; L-Sorbose; alpha-D-Glucose; D-Mannose 6-phosphate; GDP-L-fucose; D-Fructose 1,6-bisphosphate; Mannitol; (S)-Lactaldehyde; Mannan; L-Rhamnose; D-Glyceraldehyde; D-Mannose 1-phosphate; D-Mannitol 1-phosphate; beta-D-Fructose 2,6-bisphosphate; D-Sorbitol; L-Rhamnulose; GDP-D-mannuronate; L-Fucose; D-Fructose 1-phosphate; Sorbitol 6-phosphate; L-Fuculose 1-phosphate; L-Rhamnulose 1-phosphate; GDP-4-dehydro-6-deoxy-D-mannose; Fructan; D-Allose; L-Fuconate; L-Fuculose; (Alginate)n; L-Rhamnonate; L-Rhamnofuranose; 1,4-beta-D-Mannan; Sorbose 1-phosphate; D-Allose 6-phosphate; GDP-6-deoxy-D-talose; L-Fucose 1-phosphate; L-Rhamnono-1,4-lactone; GDP-6-deoxy-D-mannose; beta-D-Fructose 2-phosphate; 2-Dehydro-3-deoxy-L-fuconate; 2-Dehydro-3-deoxy-L-rhamnonate; (beta-D-Mannuronate)n; Oligouronide with 4-deoxy-alpha-L-erythro-hex-4-enopyranuronosyl group; ADP-mannose; 2-(alpha-D-Mannosyl)-3-phosphoglycerate; 2-O-(alpha-D-Mannosyl)-D-glycerate; L-Fucono-1,5-lactone; D-Allulose 6-phosphate; 2,4-Diketo-3-deoxy-L-fuconate; beta-L-Fucopyranose

This pathway is Fructose and mannose metabolism - Variovorax boronicumulans.
KEGG pathway vbo00051
Class: Metabolism > Carbohydrate metabolism

[Modules complete in this genome]
  GDP-L-Fuc biosynthesis, GDP-Man => GDP-L-Fuc (M01016)
  GDP-Man biosynthesis, Fru-6P => GDP-Man (M01000)

[Related pathways]
  Glycolysis / Gluconeogenesis; Galactose metabolism; Ascorbate and aldarate metabolism; Amino sugar and nucleotide sugar metabolism; Pyruvate metabolism
